Selenocysteinyl-tRNA(Sec) biosynthesis in Mycolicibacterium elephantis DSM 44368

Class: Aminoacyl-tRNA biosynthesis. Proteins placed by automatic annotation (unreviewed entries).

Sub-pathway: L-seryl-tRNA(Sec) from L-serine and tRNA(Sec)
Step 1 of 1: serine--tRNA ligase (EC 6.1.1.11). Genes: serS (MELE44368_11800, A0A439DYX6)
  tRNA(Sec) + L-serine + ATP = L-seryl-tRNA(Sec) + AMP + diphosphate + H(+) [RHEA:42580]
  tRNA(Ser) + L-serine + ATP = L-seryl-tRNA(Ser) + AMP + diphosphate + H(+) [RHEA:12292]

Sub-pathway: selenocysteinyl-tRNA(Sec) from L-seryl-tRNA(Sec) (bacterial route)
Step 1 of 1: L-seryl-tRNA(Sec) selenium transferase (EC 2.9.1.1). Genes: selA (MELE44368_02935, A0A439DVE4)
  L-seryl-tRNA(Sec) + selenophosphate + H(+) = L-selenocysteinyl-tRNA(Sec) + phosphate [RHEA:22728]
